DNA strand Elongation

Organism: Cucumis melo
Source: Plant Reactome R-CML-9675823; GO: DNA strand elongation involved in DNA replication (GO:0006271)

Inferred computationally, by protein orthology, from the curated rice pathway; names of forms and residue numbers follow that pathway's proteins.

Part of: Synthesis of DNA
Child pathways:
- Lagging strand synthesis
- Leading strand synthesis

Participating genes (sub-pathways included) (13): LOC103486020, LOC103490969, LOC103491443, LOC103493371, LOC103497378, LOC103500947, LOC103501820, MELO3C009479.2, MELO3C010507.2, MELO3C010631.2, MELO3C022319.2, MELO3C025142.2, MELO3C030998.2